Organism: Pseudobacter ginsenosidimutans Gsoil 221, genome GCF_007970185.1 (Bacteroidota); 2 of 5 orthologous groups of one pathway present.

- XapA, Purine nucleoside phosphorylase (COG0005; EC 2.4.2.1): FSB84_RS18005 (WP_130539303.1, 273 aa)
- HptA, Hypoxanthine-guanine phosphoribosyltransferase (COG0634; EC 2.4.2.8): FSB84_RS03390 (WP_130542901.1, 178 aa)
Not found in this genome: DeoD (COG0813), Apt (COG0503), Hpt1 (COG2236)

Pathway or system: Purine salvage.
